Organism: Tripterygium wilfordii
Source: MapMan bin assignment (PLAZA 5.0)

Classical (10):
TWI12G1203, TWI31G0432, TWI74G0629, TWI53G1671, TWI14G0917, TWI59G1240, TWI79G1650, TWI38G1243, TWI75G1406, TWI09G0131

Subgroup 2 (4):
TWI18G0838 TWI31G1265 TWI53G1246 TWI09G0579

Fasciclin-type (23):
TWI31G1202, TWI77G0274, TWI53G1332, TWI39G0229, TWI36G0120, TWI75G0139, TWI75G1301, TWI75G0689, TWI56G0192, TWI74G1210, TWI79G1492, TWI32G1312, TWI74G0692, TWI59G0566, TWI59G0321, TWI36G1047, TWI59G0831, TWI79G1548, TWI18G0839, TWI59G0688, TWI38G1774, TWI53G0055, TWI79G0909

Xylogen-type (19):
TWI09G1507 TWI12G1141 TWI18G0704 TWI23G1326 TWI31G0305 TWI32G0741 TWI53G0238 TWI53G0660 TWI56G1142 TWI59G0880 TWI60G0572 TWI60G1209 TWI63G1629 TWI73G0521 TWI73G1010 TWI75G0026 TWI75G1268 TWI75G1863 TWI79G1721

Glycosylation (5):
TWI53G2058, TWI53G0413, TWI39G1269, TWI75G0772, TWI73G1178

MapMan bin: Cell wall organisation > cell wall proteins > hydroxyproline-rich glycoprotein activities > arabinogalactan-protein activities
Identifier: 21.4.1.1
Parent bin: Cell wall organisation > cell wall proteins > hydroxyproline-rich glycoprotein activities
Child terms with annotated genes: Cell wall organisation > cell wall proteins > hydroxyproline-rich glycoprotein activities > arabinogalactan-protein activities > classical arabinogalactan protein (10); Cell wall organisation > cell wall proteins > hydroxyproline-rich glycoprotein activities > arabinogalactan-protein activities > lysine-rich arabinogalactan protein (4); Cell wall organisation > cell wall proteins > hydroxyproline-rich glycoprotein activities > arabinogalactan-protein activities > Fasciclin-type arabinogalactan protein (FLA) (23); Cell wall organisation > cell wall proteins > hydroxyproline-rich glycoprotein activities > arabinogalactan-protein activities > Xylogen-type arabinogalactan protein (XYP/XYLP) (19); Cell wall organisation > cell wall proteins > hydroxyproline-rich glycoprotein activities > arabinogalactan-protein activities > arabinogalactan protein glycosylation (5)
